DNA damage response > nucleotide excision repair (NER) > multi-functional TFIIh complex > core module > subunit SSL1
Arabidopsis thaliana, MapMan bin assignment (PLAZA 5.0)

Identifier: 14.6.3.2.2
Parent bin: DNA damage response > nucleotide excision repair (NER) > multi-functional TFIIh complex > core module

Genes assigned to this bin (1):
- GTF2H2 (general transcription factor II H2)
